DNA replication in Candidatus Sulfurimonas baltica

Class: Genetic information processing. Proteins placed by automatic annotation (unreviewed entries).

Member: ribonucleoside-diphosphate reductase (EC 1.17.4.1). Genes: HUE88_13690 (A0A7S7LV79), HUE88_00050 (A0A7S7LWG4)
  a 2'-deoxyribonucleoside 5'-diphosphate + [thioredoxin]-disulfide + H2O = a ribonucleoside 5'-diphosphate + [thioredoxin]-dithiol [RHEA:23252]
